KBase model GCF_000013185.1: Lysine biosynthesis
Organism: Baumannia cicadellinicola str. Hc (Homalodisca coagulata)
6 reactions and 2 genes.
The model file names no subsystems; reactions are grouped by the subsystem or pathway that their identifiers have in BiGG, VMH, KEGG or MetaCyc, so a group may be only a fragment of its pathway.

reaction | equation | compartment | EC | gene rule | PMID
LL-2,6-Diaminoheptanedioate 2-epimerase | LL-2,6-Diaminopimelate ⇌ meso-2,6-Diaminopimelate | cytosol | 5.1.1.7 | BCI_RS00620 | -
UDP-N-acetylmuramoyl-L-alanyl-D-glutamate:(L)-meso-2,6-diaminoheptanedioate gamma-ligase (ADP-forming) | ATP + meso-2,6-Diaminopimelate + UDP-N-acetylmuramoyl-L-alanyl-D-glutamate → ADP + Phosphate + H+ + UDP-N-acetylmuramoyl-L-alanyl-D-gamma-glutamyl-meso-2-6-diaminopimelate | cytosol | 6.3.2.13 | BCI_RS02595 | -
UDP-N-acetylmuramoyl-L-alanyl-D-glutamyl-meso-2,6-diaminoheptanedioate:D-alanyl-D-alanine ligase(ADP-forming) | ATP + Ala-Ala + UDP-N-acetylmuramoyl-L-alanyl-D-gamma-glutamyl-meso-2-6-diaminopimelate → ADP + Phosphate + H+ + UDP-N-acetylmuramoyl-L-alanyl-D-glutamyl-6-carboxy-L-lysyl-D-alanyl- D-alanine | cytosol | 6.3.2.10, 6.3.2.15 | - | -
meso-2,6-diaminoheptanedioate carboxy-lyase (L-lysine-forming) | H+ + meso-2,6-Diaminopimelate → CO2 + L-Lysine | cytosol | 4.1.1.20 | - | -
rxn03012 | L-2-Amino-6-oxopimelate → H2O + H+ + tetrahydrodipicolinate | cytosol | 3.5.99.- | - | -
2,3,4,5-Tetrahydrodipicolinate:NADP+ oxidoreductase | NADPH + H+ + Dihydrodipicolinate → NADP + tetrahydrodipicolinate | cytosol | 1.3.1.26 | - | -